Tyrosine metabolism in Nevskia soli DSM 19509
Subsystem of EMBL GEMs Nevskia soli DSM 19509, a genome-scale metabolic model of Nevskia soli DSM 19509. It holds 7 reactions and 6 genes.
The model file names no subsystems; reactions are grouped by the subsystem or pathway that their identifiers have in BiGG, VMH, KEGG or MetaCyc, so a group may be only a fragment of its pathway.

- 3-(4-Hydroxyphenyl)pyruvate + O2 => CO2 + Homogentisate in the cytosol. 4 Hydroxyphenylpyruvateoxygen oxidoreductase (EC 1.13.11.27), encoded by WP_029919818.1.
- O2 + Homogentisate => H+ + 4 Maleylacetoacetate in the cytosol. Homogentisateoxygen 1 2 oxidoreductase  decyclizing (EC 1.13.11.5), encoded by WP_029919817.1.
- 4 Maleylacetoacetate => 4 Fumarylacetoacetate in the cytosol. Maleylacetoacetate isomerase (EC 5.2.1.2), encoded by WP_029919813.1.
- H2O + 4 Fumarylacetoacetate => Acetoacetate + Fumarate + H+ in the cytosol. Fumarylacetoacetase (EC 3.7.1.2), no gene assigned.
- 5-Carboxymethyl-2-hydroxymuconate => 5-Carboxy-2-oxohept-3-enedioate in the cytosol. 5 carboxymethyl 2 hydroxymuconate delta isomerase (EC 5.3.3.10), no gene assigned.
- 2-Hydroxyhepta-2-4-dienedioate <=> 2-Oxohept-3-ene-1,7-dioate in the cytosol. 2-hydroxyhepta-2,4-diene-1,7-dioate isomerase, encoded by WP_029920756.1 or WP_029922143.1.
- H2O + 2-Oxohept-3-ene-1,7-dioate => 2,4-Dihydroxyhept-2-enedioate in the cytosol. 2-oxo-hept-3-ene-1,7-dioate hydratase (EC 4.2.1.-), encoded by WP_029920986.1.

Genes: WP_029919818.1, WP_029919817.1, WP_029920756.1, WP_029922143.1, WP_029919813.1, WP_029920986.1